Organism: Prunus avium
Source: SweetcherryCyc enzyme list, placed on PMN pathways by enzyme name (computationally predicted pathway/genome database)

Reactions in order:
1. quercetin + 3'-phosphoadenylyl-sulfate => H+ + adenosine 3',5'-bisphosphate + quercetin 3-sulfate (EC 2.8.2.25)
   enzyme: quercetin 3-sulfotransferase, encoded by PAV_SC0001091.1_G080.1.MK, PAV_SC0001191.1_G260.1.MK
2. quercetin 3-sulfate + 3'-phosphoadenylyl-sulfate => adenosine 3',5'-bisphosphate + H+ + quercetin-3,3'-bissulfate (EC 2.8.2.26)
   no enzyme is linked to this step in the database
3. quercetin-3,3'-bissulfate + 3'-phosphoadenylyl-sulfate => adenosine 3',5'-bisphosphate + quercetin 3,3',7-trissulfate (EC 2.8.2.28)
   no enzyme is linked to this step in the database
4. quercetin 3,3',7-trissulfate + 3'-phosphoadenylyl-sulfate => adenosine 3',5'-bisphosphate + H+ + quercetin 3, 3', 4', 7-tetrasulfate
   no enzyme is linked to this step in the database
5. quercetin 3-sulfate + 3'-phosphoadenylyl-sulfate => adenosine 3',5'-bisphosphate + H+ + quercetin-3,4'-bissulfate (EC 2.8.2.27)
   enzyme: quercetin 3-sulfate 4'-sulfotransferase, encoded by PAV_SC0000358.1_G700.1.MK
   follows step 1
6. quercetin-3,4'-bissulfate + 3'-phosphoadenylyl-sulfate => adenosine 3',5'-bisphosphate + quercetin 3, 4', 7-trisulfate
   no enzyme is linked to this step in the database
7. quercetin 3, 4', 7-trisulfate + 3'-phosphoadenylyl-sulfate => adenosine 3',5'-bisphosphate + H+ + quercetin 3, 3', 4', 7-tetrasulfate
   no enzyme is linked to this step in the database
8. S-adenosyl-L-methionine + quercetin => H+ + isorhamnetin + S-adenosyl-L-homocysteine (EC 2.1.1.42)
   enzyme: quercetin 3'-O-methyltransferase, encoded by PAV_SC0000212.1_G1430.1.MK, PAV_SC0000212.1_G1440.1.MK
9. isorhamnetin + 3'-phosphoadenylyl-sulfate => adenosine 3',5'-bisphosphate + H+ + isorhamnetin 3-sulfate
   no enzyme is linked to this step in the database
10. isorhamnetin 3-sulfate + 3'-phosphoadenylyl-sulfate => H+ + adenosine 3',5'-bisphosphate + isorhamnetin 3, 4'-bisulfate
   no enzyme is linked to this step in the database

Genes (5): PAV_SC0001091.1_G080.1.MK, PAV_SC0001191.1_G260.1.MK, PAV_SC0000358.1_G700.1.MK, PAV_SC0000212.1_G1430.1.MK, PAV_SC0000212.1_G1440.1.MK

This is the pathway quercetin sulfate biosynthesis

Identifier: PWY-6199
Synonyms: quercetin sulphate biosynthesis
Pathway class: Flavonol Biosynthesis
Linked pathways: quercetin -> flavonol biosynthesis -> quercetin glycoside biosynthesis (Arabidopsis) -> methylquercetin biosynthesis
Evidence in the reference record: experimental
References: PMID 17095238, 1309801, 1741382, 16666908

Summary (from the reference record of this pathway):
Flavonoids are a class of plant secondary metabolites widely distributed in the plant kingdom. Over 10,000 flavonoids have been described in the literature [PMID 17587669]. They display important functions as attractants for pollinators, protective agents against UV light and various pathogens, antibiotics, and signal molecules involved in symbiosis with Rhizobia. Apart from their biological functions, they are also known for their antioxidant and anticancer and other bioactivities in humans. Flavonoids are usually found as water-soluble glycosides. However, the occurrence of methoxylated, acylated or sulfated derivatives of flavonoids have also been reported in plants. The presence of over 80 different flavonoids sulfates has been reported from various plant species. Enzymatic sulfonation of flavonoids is catalyzed by a family of sulfotransferases (STs) that transfer the sulfonate group of 3'-phosphoadenylyl-sulfate to the hydroxyl group of a flavonoid to produce a sulfate flavonoid ester.
